Teichoic acid biosynthesis - Chryseobacterium suipulveris
KEGG pathway csup00552
Organism: Chryseobacterium suipulveris (Prokaryotes > Bacteria > Bacteroidota > Chryseobacterium)
The steps and any description are KEGG's general ones. This genome's genes are matched to them by orthology.
Only part of this genome's gene assignments is listed here.
Class: Metabolism > Glycan biosynthesis and metabolism

Teichoic acids (TAs) are a class of cell surface glycopolymers found in the cell wall of Gram-positive bacteria. They are anionic polymers consisting of glycerol phosphate (GroP) or ribitol phosphate (RboP) repeat units linked by phosphodiester bonds. There are two types of teichoic acids: wall teichoic acid (WTA), which is attached to peptidoglycan by a disaccharide linkage unit, and lipoteichoic acid (LTA), which is attached to the plasma membrane by the Glc-DAG anchor. The repat units of both WTA and LTA may further be modified by glycosyl residues and/or D-alanine esters, generating structural variations.

## Reactions
- di-trans,poly-cis-Undecaprenyl diphosphate => di-trans,poly-cis-Undecaprenyl phosphate. di-trans,poly-cis-Undecaprenyl diphosphate + H2O <=> di-trans,poly-cis-Undecaprenyl phosphate + Orthophosphate (R05627, EC 3.6.1.27). Catalysed by undecaprenyl-diphosphatase: MTP09_08790; undecaprenyl-diphosphatase: MTP09_04440.
- UDP-N-acetyl-D-glucosamine + di-trans,poly-cis-Undecaprenyl phosphate => N-Acetyl-alpha-D-glucosaminyl-diphospho-ditrans,octacis-undecaprenol. UDP-N-acetyl-D-glucosamine + di-trans,poly-cis-Undecaprenyl phosphate <=> N-Acetyl-alpha-D-glucosaminyl-diphospho-ditrans,octacis-undecaprenol + UMP (R12859, EC 2.7.8.33). Catalysed by UDP-GlcNAc:undecaprenyl-phosphate/decaprenyl-phosphate GlcNAc-1-phosphate transferase: MTP09_13040.
